A KEGG organism pathway
Organism: Candidatus Phytoplasma asteris (Prokaryotes > Bacteria > Mycoplasmatota > Phytoplasma)
Projected from a reference pathway through KEGG orthologs, so not all of it need apply to this organism.
Only part of this genome's gene assignments is listed here.

## Genes
- QN326_03810: Preprotein translocase secY subunit [K03076]

This pathway is Bacterial secretion system - Candidatus Phytoplasma asteris.
KEGG pathway pase03070
Class: Environmental Information Processing > Membrane transport
